Pathway: Porphyrin metabolism - Aneurinibacillus soli
KEGG pathway asoc00860
Organism: Aneurinibacillus soli (Prokaryotes > Bacteria > Bacilli > Aneurinibacillus)
Projected from a reference pathway through KEGG orthologs, so not all of it need apply to this organism.
Class: Metabolism > Metabolism of cofactors and vitamins

[Cobalamin biosynthesis, cobyrinate a,c-diamide => cobalamin (module M00122, complete in this genome)]
Step 1: Cob(II)yrinate a,c diamide => Adenosyl cobyrinate a,c diamide. 2 ATP + 2 Cob(II)yrinate a,c diamide + [Reduced NADPH---hemoprotein reductase] <=> 2 Triphosphate + 2 Adenosyl cobyrinate a,c diamide + [Oxidized NADPH---hemoprotein reductase] (R12184, EC 2.5.1.17). Catalysed by cob(I)alamin adenosyltransferase: yvqK (CB4_03864); cob(I)alamin adenosyltransferase: btuR (CB4_00861).
Step 2: Adenosyl cobyrinate a,c diamide => Adenosyl cobyrinate hexaamide. Adenosyl cobyrinate a,c diamide + 4 L-Glutamine + 4 ATP + 4 H2O <=> Adenosyl cobyrinate hexaamide + 4 L-Glutamate + 4 Orthophosphate + 4 ADP (R05225, EC 6.3.5.10). Catalysed by adenosylcobyric acid synthase: cobQ (CB4_00858).
Step 3: Adenosyl cobyrinate hexaamide => Adenosyl cobinamide. ATP + Adenosyl cobyrinate hexaamide + (R)-1-Aminopropan-2-ol <=> ADP + Orthophosphate + Adenosyl cobinamide (R07302, EC 6.3.1.10). Catalysed by adenosylcobinamide-phosphate synthase: CB4_00868.
Step 4: Adenosyl cobinamide => Adenosyl cobinamide phosphate. Adenosyl cobinamide + ATP <=> Adenosyl cobinamide phosphate + ADP (R05221, EC 2.7.1.156). Catalysed by adenosylcobinamide kinase / adenosylcobinamide-phosphate guanylyltransferase: cobP (CB4_00863). Alternatively: Adenosyl cobinamide + GTP <=> Adenosyl cobinamide phosphate + GDP (R06558, EC 2.7.1.156). Catalysed by adenosylcobinamide kinase / adenosylcobinamide-phosphate guanylyltransferase: cobP.
Alternative to steps 3-4: Adenosyl cobyrinate hexaamide => Adenosyl cobinamide phosphate. Adenosyl cobyrinate hexaamide + D-1-Aminopropan-2-ol O-phosphate + ATP <=> Adenosyl cobinamide phosphate + ADP + Orthophosphate (R06529, EC 6.3.1.10). Catalysed by adenosylcobinamide-phosphate synthase: CB4_00868.
Step 5: Adenosyl cobinamide phosphate => Adenosine-GDP-cobinamide. Adenosyl cobinamide phosphate + GTP <=> Adenosine-GDP-cobinamide + Diphosphate (R05222, EC 2.7.7.62). Catalysed by adenosylcobinamide kinase / adenosylcobinamide-phosphate guanylyltransferase: cobP.
Step 6: New starting compound: Dimethylbenzimidazole => N1-(5-Phospho-alpha-D-ribosyl)-5,6-dimethylbenzimidazole. Nicotinate D-ribonucleotide + Dimethylbenzimidazole <=> Nicotinate + N1-(5-Phospho-alpha-D-ribosyl)-5,6-dimethylbenzimidazole + H+ (R04148, EC 2.4.2.21). Catalysed by nicotinate-nucleotide--dimethylbenzimidazole phosphoribosyltransferase: cobT (CB4_00856).
Step 7: N1-(5-Phospho-alpha-D-ribosyl)-5,6-dimethylbenzimidazole => alpha-Ribazole. N1-(5-Phospho-alpha-D-ribosyl)-5,6-dimethylbenzimidazole + H2O <=> alpha-Ribazole + Orthophosphate (R04594, EC 3.1.3.73). Catalysed by alpha-ribazole phosphatase: pspA (CB4_00865).
Step 8: Adenosine-GDP-cobinamide + alpha-Ribazole => Cobamide coenzyme. Cobamide coenzyme + GMP <=> Adenosine-GDP-cobinamide + alpha-Ribazole (R05223, EC 2.7.8.26). Catalysed by adenosylcobinamide-GDP ribazoletransferase: cobS (CB4_00864).

[Heme biosynthesis, bacteria, glutamyl-tRNA => coproporphyrin III => heme (module M00926, complete in this genome)]
Step 1: L-Glutamyl-tRNA(Glu) => (S)-4-Amino-5-oxopentanoate. L-Glutamyl-tRNA(Glu) + NADPH + H+ <=> (S)-4-Amino-5-oxopentanoate + tRNA(Glu) + NADP+ (R04109, EC 1.2.1.70). Catalysed by glutamyl-tRNA reductase: hemA (CB4_01134).
Step 2: (S)-4-Amino-5-oxopentanoate => 5-Aminolevulinate. 5-Aminolevulinate <=> (S)-4-Amino-5-oxopentanoate (R02272, EC 5.4.3.8). Catalysed by glutamate-1-semialdehyde 2,1-aminomutase: hemL (CB4_01139), hemL1 (CB4_03882).
Step 3: 5-Aminolevulinate => Porphobilinogen. 2 5-Aminolevulinate <=> Porphobilinogen + 2 H2O (R00036, EC 4.2.1.24). Catalysed by porphobilinogen synthase: hemB (CB4_01138).
Step 4: Porphobilinogen => Hydroxymethylbilane. 4 Porphobilinogen + H2O <=> Hydroxymethylbilane + 4 Ammonia (R00084, EC 2.5.1.61). Catalysed by hydroxymethylbilane synthase: hemC (CB4_01136).
Step 5: Hydroxymethylbilane => Uroporphyrinogen III. Hydroxymethylbilane <=> Uroporphyrinogen III + H2O (R03165, EC 4.2.1.75). Catalysed by uroporphyrinogen-III synthase: CB4_02753, CB4_01137; uroporphyrinogen III methyltransferase / synthase: nasF (CB4_00354).
Step 6: Uroporphyrinogen III => Coproporphyrinogen III. Uroporphyrinogen III <=> Coproporphyrinogen III + 4 CO2 (R03197, EC 4.1.1.37). Catalysed by uroporphyrinogen decarboxylase: hemE (CB4_01290).
Step 7: Coproporphyrinogen III => Coproporphyrin III. Coproporphyrinogen III + 3 Oxygen <=> Coproporphyrin III + 3 Hydrogen peroxide (R04178, EC 1.3.3.15). Catalysed by protoporphyrinogen/coproporphyrinogen III oxidase: hemY (CB4_01288).
Step 8: Coproporphyrin III => Fe-coproporphyrin III. Fe-coproporphyrin III + 2 H+ <=> Coproporphyrin III + Fe2+ (R11329, EC 4.99.1.9). Catalysed by protoporphyrin/coproporphyrin ferrochelatase: hemH (CB4_01289).
Step 9: Fe-coproporphyrin III => Heme. Fe-coproporphyrin III + 2 Hydrogen peroxide <=> Heme + 2 CO2 + 4 H2O (R11522, EC 1.3.98.5). Catalysed by hydrogen peroxide-dependent heme synthase: CB4_01234.

[Cobalamin biosynthesis, anaerobic, uroporphyrinogen III => sirohydrochlorin => cobyrinate a,c-diamide (module M00924, partly present)]
Step 1: Uroporphyrinogen III => Precorrin 2. 2 S-Adenosyl-L-methionine + Uroporphyrinogen III <=> 2 S-Adenosyl-L-homocysteine + Precorrin 2 (R03194, EC 2.1.1.107). Catalysed by uroporphyrin-III C-methyltransferase: sumT (CB4_03919); uroporphyrinogen III methyltransferase / synthase: nasF.
Step 2: Precorrin 2 => Sirohydrochlorin. Precorrin 2 + NAD+ <=> Sirohydrochlorin + NADH + H+ (R03947, EC 1.3.1.76). Catalysed by precorrin-2 dehydrogenase: sirC (CB4_00859).
Step 3: Sirohydrochlorin => Cobalt-sirohydrochlorin. Sirohydrochlorin + Cobalt ion <=> Cobalt-sirohydrochlorin + 2 H+ (R05807, EC 4.99.1.3). Catalysed by sirohydrochlorin cobaltochelatase: cbiX (CB4_00363), CB4_04083.
Step 4: Cobalt-sirohydrochlorin => Cobalt-factor III. Cobalt-sirohydrochlorin + S-Adenosyl-L-methionine <=> Cobalt-factor III + S-Adenosyl-L-homocysteine (R05808, EC 2.1.1.151). Catalysed by precorrin-2/cobalt-factor-2 C20-methyltransferase: cbiL (CB4_00358).
Step 5: Cobalt-factor III => Cobalt-precorrin 4. S-Adenosyl-L-methionine + Cobalt-factor III + Reduced acceptor <=> S-Adenosyl-L-homocysteine + Cobalt-precorrin 4 + Acceptor (R11580, EC 2.1.1.272). Catalysed by cobalt-factor III methyltransferase: cbiH (CB4_00364).
Step 6: Cobalt-precorrin 4 => Cobalt-precorrin 5A. Cobalt-precorrin 4 + S-Adenosyl-L-methionine <=> Cobalt-precorrin 5A + S-Adenosyl-L-homocysteine (R05810, EC 2.1.1.271). Catalysed by precorrin-4/cobalt-precorrin-4 C11-methyltransferase: cbiF (CB4_00357).
Step 7: Cobalt-precorrin 5A => Cobalt-precorrin 5B. Cobalt-precorrin 5A + H2O <=> Cobalt-precorrin 5B + Acetaldehyde (R07772, EC 3.7.1.12). Catalysed by cobalt-precorrin 5A hydrolase: CB4_00356.
Step 8: Cobalt-precorrin 5B => Cobalt-precorrin 6. Cobalt-precorrin 5B + S-Adenosyl-L-methionine <=> Cobalt-precorrin 6 + S-Adenosyl-L-homocysteine (R07773, EC 2.1.1.195). Catalysed by cobalt-precorrin-5B (C1)-methyltransferase: CB4_00360.
Step 9: Cobalt-precorrin 6 => Cobalt-dihydro-precorrin 6. Cobalt-precorrin 6 + NADH + H+ <=> Cobalt-dihydro-precorrin 6 + NAD+ (R05812, EC 1.3.1.106). Catalysed by precorrin-6A/cobalt-precorrin-6A reductase: cobK (CB4_00362).
Step 10: Cobalt-dihydro-precorrin 6 => Cobalt-precorrin 7. Cobalt-dihydro-precorrin 6 + S-Adenosyl-L-methionine <=> Cobalt-precorrin 7 + S-Adenosyl-L-homocysteine + CO2 (R07774, EC 2.1.1.196). Catalysed by precorrin-6B C5,15-methyltransferase / cobalt-precorrin-6B C5,C15-methyltransferase: cobL (CB4_00359).
Step 11: Cobalt-precorrin 7 => Cobalt-precorrin 8. Cobalt-precorrin 7 + S-Adenosyl-L-methionine <=> Cobalt-precorrin 8 + S-Adenosyl-L-homocysteine (R07775, EC 2.1.1.289). Catalysed by precorrin-6B C5,15-methyltransferase / cobalt-precorrin-6B C5,C15-methyltransferase: cobL.
Step 12: Cobalt-precorrin 8 <=> Cobyrinate (R05814, EC 5.4.99.60). Catalysed by precorrin-8X/cobalt-precorrin-8 methylmutase: cobH (CB4_00361).
Step 13: Cobyrinate => Cob(II)yrinate a,c diamide. Cobyrinate + 2 L-Glutamine + 2 ATP + 2 H2O <=> Cob(II)yrinate a,c diamide + 2 L-Glutamate + 2 ADP + 2 Orthophosphate (R05815, EC 6.3.5.11). Catalysed by cobyrinic acid a,c-diamide synthase: cobB (CB4_00355).

[Heme biosynthesis, plants and bacteria, glutamate => heme (module M00121, partly present)]
Step 1: L-Glutamate => L-Glutamyl-tRNA(Glu). Reaction R05578. No gene is listed for this step.
Step 2: L-Glutamyl-tRNA(Glu) => (S)-4-Amino-5-oxopentanoate. Reaction R04109 (hemA), as in step 1 of module M00926.
Step 3: (S)-4-Amino-5-oxopentanoate => 5-Aminolevulinate. Reaction R02272 (hemL, hemL1), as in step 2 of module M00926.
Step 4: 5-Aminolevulinate => Porphobilinogen. Reaction R00036 (hemB), as in step 3 of module M00926.
Step 5: Porphobilinogen => Hydroxymethylbilane. Reaction R00084 (hemC), as in step 4 of module M00926.
Step 6: Hydroxymethylbilane => Uroporphyrinogen III. Reaction R03165 (CB4_02753, CB4_01137, nasF), as in step 5 of module M00926.
Step 7: Uroporphyrinogen III => Coproporphyrinogen III. Reaction R03197 (hemE), as in step 6 of module M00926.
Step 8: Coproporphyrinogen III => Protoporphyrinogen IX. Coproporphyrinogen III + 2 S-Adenosyl-L-methionine <=> Protoporphyrinogen IX + 2 CO2 + 2 L-Methionine + 2 5'-Deoxyadenosine (R06895, EC 1.3.98.3). Catalysed by oxygen-independent coproporphyrinogen III oxidase: hemZ (CB4_01209).
Step 9: Protoporphyrinogen IX => Protoporphyrin. Protoporphyrinogen IX + 3 Oxygen <=> Protoporphyrin + 3 Hydrogen peroxide (R03222, EC 1.3.3.4). Catalysed by protoporphyrinogen/coproporphyrinogen III oxidase: hemY.
Step 10: Protoporphyrin => Heme. Protoporphyrin + Fe2+ <=> Heme + 2 H+ (R00310, EC 4.98.1.1). Catalysed by protoporphyrin/coproporphyrin ferrochelatase: hemH.

[Cobalamin biosynthesis, aerobic, uroporphyrinogen III => precorrin 2 => cobyrinate a,c-diamide (module M00925, partly present)]
Step 1: Uroporphyrinogen III => Precorrin 2. Reaction R03194 (sumT, nasF), as in step 1 of module M00924.
Step 2: Precorrin 2 => Precorrin 3A. S-Adenosyl-L-methionine + Precorrin 2 <=> S-Adenosyl-L-homocysteine + Precorrin 3A + H+ (R03948, EC 2.1.1.130). Catalysed by precorrin-2/cobalt-factor-2 C20-methyltransferase: cbiL.
Step 3: Precorrin 3A => Precorrin 3B. Reaction R05217. No gene is listed for this step.
Step 4: Precorrin 3B => Precorrin 4. Reaction R05180. No gene is listed for this step.
Step 5: Precorrin 4 => Precorrin 5. S-Adenosyl-L-methionine + Precorrin 4 <=> S-Adenosyl-L-homocysteine + Precorrin 5 (R05181, EC 2.1.1.133). Catalysed by precorrin-4/cobalt-precorrin-4 C11-methyltransferase: cbiF.
Step 6: Precorrin 5 => Precorrin 6X. Reaction R05219. No gene is listed for this step.
Step 7: Precorrin 6X => Precorrin 6Y. Precorrin 6Y + NADP+ <=> Precorrin 6X + NADPH + H+ (R05150, EC 1.3.1.54). Catalysed by precorrin-6A/cobalt-precorrin-6A reductase: cobK.
Step 8: Precorrin 6Y => Precorrin 8X. 2 S-Adenosyl-L-methionine + Precorrin 6Y <=> 2 S-Adenosyl-L-homocysteine + Precorrin 8X + CO2 (R05149, EC 2.1.1.132). Catalysed by precorrin-6B C5,15-methyltransferase / cobalt-precorrin-6B C5,C15-methyltransferase: cobL.
Step 9: Precorrin 8X <=> Hydrogenobyrinate (R05177, EC 5.4.99.61). Catalysed by precorrin-8X/cobalt-precorrin-8 methylmutase: cobH.
Step 10: Hydrogenobyrinate => Hydrogenobyrinate a,c diamide. Hydrogenobyrinate + 2 L-Glutamine + 2 ATP + 2 H2O <=> Hydrogenobyrinate a,c diamide + 2 Orthophosphate + 2 L-Glutamate + 2 ADP (R05224, EC 6.3.5.9). Catalysed by cobyrinic acid a,c-diamide synthase: cobB.
Step 11: Hydrogenobyrinate a,c diamide => Cob(II)yrinate a,c diamide. Reaction R05227. No gene is listed for this step.

[Further reactions]
Cob(I)yrinate a,c diamide => Adenosyl cobyrinate a,c diamide. Cob(I)yrinate a,c diamide + ATP <=> Adenosyl cobyrinate a,c diamide + Triphosphate (R05220, EC 2.5.1.17). Catalysed by cob(I)alamin adenosyltransferase: yvqK; cob(I)alamin adenosyltransferase: btuR.
Uroporphyrinogen I => Coproporphyrinogen I. Uroporphyrinogen I <=> Coproporphyrinogen I + 4 CO2 (R04972, EC 4.1.1.37). Catalysed by uroporphyrinogen decarboxylase: hemE.
Heme => Heme O. Heme + H2O + trans,trans-Farnesyl diphosphate <=> Heme O + Diphosphate (R07411, EC 2.5.1.141). Catalysed by heme o synthase: ctaB2_1 (CB4_00115), ctaB2_2 (CB4_00819).
Heme O => Heme A. Heme O + H2O + 2 Acceptor <=> Heme A + 2 Reduced acceptor (R07412, EC 1.17.99.9). Catalysed by heme a synthase: ctaA (CB4_00818).
Adenosyl cobinamide => Adenosyl cobyrinate hexaamide. Adenosyl cobyrinate hexaamide + (R)-1-Aminopropan-2-ol <=> Adenosyl cobinamide + H2O (R05226, EC 3.5.1.90). Catalysed by adenosylcobinamide hydrolase: CB4_00867.
Cob(I)alamin => Cobamide coenzyme. ATP + Cob(I)alamin <=> Triphosphate + Cobamide coenzyme (R01492, EC 2.5.1.17). Catalysed by cob(I)alamin adenosyltransferase: yvqK; cob(I)alamin adenosyltransferase: btuR.
L-Threonine O-3-phosphate => D-1-Aminopropan-2-ol O-phosphate. L-Threonine O-3-phosphate <=> D-1-Aminopropan-2-ol O-phosphate + CO2 (R06530, EC 4.1.1.81). Catalysed by threonine-phosphate decarboxylase: cobD (CB4_00862).
Cobinamide => Adenosyl cobinamide. ATP + Cobinamide <=> Triphosphate + Adenosyl cobinamide (R07268, EC 2.5.1.17). Catalysed by cob(I)alamin adenosyltransferase: yvqK; cob(I)alamin adenosyltransferase: btuR.

[Modules complete in this genome]
Cobalamin biosynthesis, cobyrinate a,c-diamide => cobalamin (M00122)
Heme biosynthesis, bacteria, glutamyl-tRNA => coproporphyrin III => heme (M00926)
